Nitrogen metabolism in Rhodopseudomonas palustris JSC 3b
Subsystem of EMBL GEMs Rhodopseudomonas palustris JSC 3b, a genome-scale metabolic model of Rhodopseudomonas palustris JSC 3b. It holds 3 reactions and 9 genes.
The model file names no subsystems; reactions are grouped by the subsystem or pathway that their identifiers have in BiGG, VMH, KEGG or MetaCyc, so a group may be only a fragment of its pathway.

- CO2 + 5,10-Methylenetetrahydrofolate + NADH + Ammonium → Glycine + NAD+ + 5,6,7,8-Tetrahydrofolate in the cytosol. GLYCL 2 (EC 2.1.2.10), encoded by WP_027278025.1.
- CO2 + H2O ⇌ Carbonic acid in the cytosol. Carboxylic acid dissociation, encoded by WP_027278857.1.
- 16 ATP + 16 H2O + 4 Ferredoxin (reduced form 4:2) + Nitrogen → 16 ADP + 6 H+ + H2 + 2 Ammonium + 16 Phosphate + 4 Ferredoxin (oxidized form 4:2) in the cytosol. Nitrogenase, encoded by WP_027278297.1 and WP_027278300.1 and WP_027278302.1 and WP_027278303.1 and WP_027278304.1 and WP_027278305.1 and WP_027278312.1.